One subsystem of EMBL GEMs Halotalea alkalilenta IHB B 13600, a genome-scale metabolic model of Halotalea alkalilenta IHB B 13600: 11 reactions and 7 genes.
The model file names no subsystems; reactions are grouped by the subsystem or pathway that their identifiers have in BiGG, VMH, KEGG or MetaCyc, so a group may be only a fragment of its pathway.

- H2O + Two linked disacharide pentapeptide and tripeptide murein units (uncrosslinked, middle of chain) -> D-Alanine + Two linked disacharide tetrapeptide and tripeptide murein units (uncrosslinked, middle of chain) in the periplasm. Murein D,D-carboxypeptidase (murein5p3p) (periplasm) (EC 3.4.16.4), encoded by WP_082890403.1 or WP_082890640.1.
- 2 Undecaprenyl-diphospho-N-acetylmuramoyl-(N-acetylglucosamine)-L-ala-D-glu-meso-2,6-diaminopimeloyl-D-ala-D-ala [cytosol] -> 2 H+ [cytosol] + 2 Undecaprenyl diphosphate [cytosol] + Two linked disacharide pentapeptide murein units (uncrosslinked, middle of chain) [periplasm]. Murein polymerizing transglycosylase, encoded by WP_064121944.1 or (WP_064121944.1 and WP_064124145.1).
- Two linked disacharide pentapeptide murein units (uncrosslinked, middle of chain) -> D-Alanine + Two disacharide linked murein units, pentapeptide crosslinked tetrapeptide (A2pm->D-ala) (middle of chain) in the periplasm. Murein crosslinking transpeptidase 1A:(A2pm->D-ala) (periplasm), encoded by WP_064121944.1 or WP_064122798.1 or WP_082890345.1.
- H2O + Two disacharide linked murein units, pentapeptide crosslinked tetrapeptide (A2pm->D-ala) (middle of chain) -> D-Alanine + Two disacharide linked murein units, tetrapeptide corsslinked tetrapeptide (A2pm->D-ala) (middle of chain) in the periplasm. Murein D,D-carboxypeptidase (murein5px4p) (periplasm) (EC 3.4.16.4), encoded by WP_082890403.1 or WP_082890640.1.
- Two linked disacharide pentapeptide murein units (uncrosslinked, middle of chain) -> D-Alanyl-D-alanine + Two disacharide linked murein units, pentapeptide corsslinked tripeptide (A2pm->A2pm) (middle of chain) in the periplasm. Murein crosslinking transpeptidase 1B:(A2pm->A2pm) (periplasm), encoded by WP_064121944.1.
- H2O + Two disacharide linked murein units, pentapeptide corsslinked tripeptide (A2pm->A2pm) (middle of chain) -> D-Alanyl-D-alanine + Two disacharide linked murein units, tripeptide crosslinked tripeptide (A2pm->A2pm) (middle of chain) in the periplasm. Murein L,D-carboxypeptidase (murein5px3p) (periplasm) (EC 3.4.17.13), no gene assigned.
- H2O + Two linked disacharide pentapeptide murein units (uncrosslinked, middle of chain) -> D-Alanine + Two linked disacharide pentapeptide and tetrapeptide murein units (uncrosslinked, middle of chain) in the periplasm. Murein D,D-carboxypeptidase (murein5p5p) (periplasm) (EC 3.4.16.4), encoded by WP_082890403.1 or WP_082890640.1.
- H2O + Two linked disacharide pentapeptide and tetrapeptide murein units (uncrosslinked, middle of chain) -> D-Alanine + Two linked disacharide tetrapeptide murein units (uncrosslinked, middle of chain) in the periplasm. Murein D,D-carboxypeptidase (murein5p4p) (periplasm) (EC 3.4.16.4), encoded by WP_082890403.1 or WP_082890640.1.
- Undecaprenyl-diphospho-N-acetylmuramoyl-(N-acetylglucosamine)-L-ala-D-glu-meso-2,6-diaminopimeloyl-D-ala-D-ala [cytosol] + Two linked disacharide pentapeptide murein units (uncrosslinked, middle of chain) [periplasm] -> H+ [cytosol] + Undecaprenyl diphosphate [cytosol] + Three linked disacharide pentapeptide murein units (uncrosslinked, middle of chain) [periplasm]. Murein polymerizing transglycosylase 2 (three linked units), encoded by WP_064121944.1 or WP_064123364.1 or (WP_064121944.1 and WP_064124145.1).
- Three linked disacharide pentapeptide murein units (uncrosslinked, middle of chain) -> 2 D-Alanine + Three disacharide linked murein units (pentapeptide crosslinked tetrapeptide (A2pm->D-ala) tetrapeptide corsslinked tetrapeptide (A2pm->D-ala)) (middle of chain) in the periplasm. Murein crosslinking transpeptidase 1A:(A2pm->D-ala) (periplasm), encoded by WP_064121944.1 or WP_064122798.1 or WP_082890345.1.
- H2O + Three disacharide linked murein units (pentapeptide crosslinked tetrapeptide (A2pm->D-ala) tetrapeptide corsslinked tetrapeptide (A2pm->D-ala)) (middle of chain) -> D-Alanine + Three disacharide linked murein units (tetrapeptide crosslinked tetrapeptide (A2pm->D-ala) & tetrapeptide corsslinked tetrapeptide (A2pm->D-ala)) (middle of chain) in the periplasm. Murein D,D-carboxypeptidase (murein5px4px4p) (periplasm) (EC 3.4.16.4), encoded by WP_082890403.1 or WP_082890640.1.

Subsystem: Murein Biosynthesis